Organism: Anopheles quadriannulatus. Proteins placed by automatic annotation (unreviewed entries).

Sub-pathway: D-glyceraldehyde 3-phosphate and glycerone phosphate from D-glucose
Step 1 of 4: hexokinase (EC 2.7.1.1); glucokinase (EC 2.7.1.2); mannokinase (EC 2.7.1.7). Genes: AQUA005060 (A0A182X5H4)
  D-glucose + ATP = D-glucose 6-phosphate + ADP + H(+) [RHEA:17825]
  a D-hexose + ATP = a D-hexose 6-phosphate + ADP + H(+) [RHEA:22740]
  D-fructose + ATP = D-fructose 6-phosphate + ADP + H(+) [RHEA:16125]
  D-mannose + ATP = D-mannose 6-phosphate + ADP + H(+) [RHEA:11028]
Step 2 of 4: glucose-6-phosphate isomerase (EC 5.3.1.9). Genes: pgi (A0A182X005)
  alpha-D-glucose 6-phosphate = beta-D-fructose 6-phosphate [RHEA:11816]
Step 3 of 4: 6-phosphofructokinase (EC 2.7.1.11). Genes: AQUA005392 (A0A182X6F6)
  beta-D-fructose 6-phosphate + ATP = beta-D-fructose 1,6-bisphosphate + ADP + H(+) [RHEA:16109]
Step 4 of 4: fructose-bisphosphate aldolase (EC 4.1.2.13). Genes: AQUA006940 (A0A182XAU6)
  beta-D-fructose 1,6-bisphosphate = D-glyceraldehyde 3-phosphate + dihydroxyacetone phosphate [RHEA:14729]

Sub-pathway: D-glyceraldehyde 3-phosphate from glycerone phosphate
Step 1 of 1: triose-phosphate isomerase (EC 5.3.1.1). Genes: AQUA000495 (A0A182WSJ2)
  D-glyceraldehyde 3-phosphate = dihydroxyacetone phosphate [RHEA:18585]

Sub-pathway: pyruvate from D-glyceraldehyde 3-phosphate
Step 1 of 5: glyceraldehyde-3-phosphate dehydrogenase (phosphorylating) (EC 1.2.1.12); glyceraldehyde-3-phosphate dehydrogenase (NAD(P)(+)) (phosphorylating) (EC 1.2.1.59). Genes: AQUA007506 (A0A182XCF6)
  D-glyceraldehyde 3-phosphate + phosphate + NAD(+) = (2R)-3-phospho-glyceroyl phosphate + NADH + H(+) [RHEA:10300]
Step 2 of 5: phosphoglycerate kinase (EC 2.7.2.3). Genes: AQUA005249 (A0A182X613)
  (2R)-3-phosphoglycerate + ATP = (2R)-3-phospho-glyceroyl phosphate + ADP [RHEA:14801]
Step 5 of 5: pyruvate kinase (EC 2.7.1.40). Genes: AQUA007937 (A0A182XDN4)
  pyruvate + ATP = phosphoenolpyruvate + ADP + H(+) [RHEA:18157]

Not placed at a step:
Other members. Genes: AQUA003685 (A0A182X1L6)

Pathway: glycolysis (carbohydrate degradation) in Anopheles quadriannulatus.
